Organism: Antarcticimicrobium sediminis. Proteins placed by automatic annotation (unreviewed entries).

Sub-pathway: dUMP from dCTP (dUTP route)
Step 2 of 2: dUTP diphosphatase (EC 3.6.1.23). Genes: dut (E1B25_05915, A0A4V2Z898)
  dUTP + H2O = dUMP + diphosphate + H(+) [RHEA:10248]

Pathway: dUMP biosynthesis (pyrimidine metabolism) in Antarcticimicrobium sediminis.
